LOC105156158 targets (part 3 of 3)
Sesamum indicum, PlantRegMap

Product: protein BASIC PENTACYSTEINE1-like
Method: promoter scan with the factor's binding motif, no further support

Genes with the motif in their promoter, continued:
LOC105167608, LOC105175571, LOC105177577, LOC105172046, LOC105168313, LOC105178236, LOC105177287, LOC105159428, LOC105171008, LOC105159272, LOC105179031, LOC105163585, LOC105177120, LOC105164074, LOC105175654, LOC105157884, LOC105161253, LOC105169243, LOC105166824, LOC105162216, LOC105163709, LOC105169680, LOC105161743, LOC105175704, LOC105178542,
LOC105167437, LOC105157221, LOC105159105, LOC105163421, LOC105172854, LOC105172857, LOC105170806, LOC105172223, LOC105173455, LOC105158768, LOC105172738, LOC105172531, LOC105171849, LOC105158266, LOC105175987, LOC105163907, LOC105174684, LOC105160374, LOC105173049, LOC105170752, LOC105165204, LOC105172212, LOC105178852, LOC105155800, LOC105179261,
LOC105155718, LOC105170592, LOC105175491, LOC105165302, LOC105162596, LOC105177744, LOC105164010, LOC105169518, LOC105157637, LOC105178787, LOC105156965, LOC105163109, LOC105163323, LOC105165097, LOC105170141, LOC105160657, LOC105166911, LOC105164367, LOC105164904, LOC105176944, LOC105155704, LOC105156102, LOC105156422, LOC105179090, LOC105163355,
LOC105169543, LOC105178305, LOC105169699, LOC105174305, LOC105165391, LOC105180077, LOC105157377, LOC105159788, LOC105177422, LOC105155822, LOC105163143, LOC105176584, LOC105160224, LOC105156133, LOC105158537, LOC105175085, LOC105178765, LOC105159046, LOC105174008, LOC105162779, LOC105162169, LOC105166223, LOC105170265, LOC105172474, LOC105172929,
LOC105158738, LOC105173509, LOC105168646, LOC105158554, LOC105169844, LOC105178110, LOC105162375, LOC105167624, LOC105164384, LOC105165444, LOC105167622, LOC105159154, LOC105175024, LOC105169822, LOC105171471, LOC105178380, LOC105165803, LOC105162478, LOC105157060, LOC105173054, LOC105163660, LOC105157432, LOC105169445, LOC105176742, LOC105161506,
LOC105168998, LOC105178299, LOC105159629, LOC105166183, LOC105163961, LOC105165181, LOC105156617, LOC105157898, LOC105163759, LOC105161383, LOC105161366, LOC105172291, LOC105163443, LOC105178436, LOC105173638, LOC105167862, LOC105170594, LOC105156515, LOC105171230, LOC105178188, LOC105175784, LOC105167442, LOC105169921, LOC105161964, LOC105166572,
LOC105173674, LOC105175146, LOC105164883, LOC105164497, LOC105177396, LOC105169078, LOC105178687, LOC105169836, LOC105167195, LOC105173628, LOC105157916, LOC105177379, LOC105158225, LOC105158341, LOC105167234, LOC105168136, LOC105167853, LOC105173279, LOC105176848, LOC105173853, LOC105166514, LOC105167292, LOC105174953, LOC105161344, LOC105178737,
LOC105158274, LOC105171968, LOC105161285, LOC105169783, LOC105172189, LOC105175906, LOC105164451, LOC105172011, LOC105173195, LOC105175489, LOC105156569, LOC105158571, LOC105171252, LOC105176467, LOC105157829, LOC105174129, LOC105177808, LOC105175506, LOC105165170, LOC105163059, LOC105159731, LOC105178206, LOC105169435, LOC105159111, LOC105170563,
LOC105178993, LOC105164634, LOC105157412, LOC105174024, LOC105178657, LOC105163256, LOC105164544, LOC105172168, LOC105163857, LOC105159824, LOC105168948, LOC105160952, LOC105176785, LOC105168701, LOC105167792, LOC105157149, LOC105159139, LOC105179531, LOC105156261, LOC105171053, LOC105175934, LOC105155615, LOC105170786, LOC105157750, LOC105159533,
LOC105157334, LOC105167745, LOC105166494, LOC105178267, LOC105172188, LOC105164298, LOC105180145, LOC105172329, LOC105173219, LOC105163005, LOC105161674, LOC105163174, LOC105164408, LOC105166865, LOC105176411, LOC105167253, LOC105161776, LOC105172073, LOC105162951, LOC105170524, LOC105166489, LOC105179849, LOC105169520, LOC105175406, LOC105173100,
LOC105169099, LOC105164129, LOC105159552, LOC105175664, LOC105161507, LOC105168940, LOC105170207, LOC105169572, LOC105176180, LOC105164679, LOC105179502, LOC105176058, LOC105163796, LOC105155243, LOC105169345, LOC105172794, LOC105179471, LOC105173060, LOC105159576, LOC105167254, LOC105162140, LOC105157006, LOC105167087, LOC105179367, LOC105175693,
LOC105170962, LOC105177285, LOC105160900, LOC105180081, LOC105163364, LOC105157065, LOC105161973, LOC105156095, LOC105169228, LOC105159784, LOC105163280, LOC105162066, LOC105172176, LOC105179862, LOC105166404, LOC105168519, LOC105167778, LOC105156058, LOC105163915, LOC105160343, LOC105170181, LOC105165624, LOC105158368, LOC105174577, LOC105176351,
LOC105166732, LOC105158818, LOC105172675, LOC105158540, LOC105155920, LOC105170808, LOC105164538, LOC105161010, LOC105174236, LOC105155427, LOC105164472, LOC105172356, LOC105159058, LOC105156367, LOC105179293, LOC105171856, LOC105161660, LOC105172711, LOC105162735, LOC105156498, LOC105171473, LOC105155729, LOC105161861, LOC105158755, LOC105166346,
LOC105170577, LOC105163993, LOC105179714, LOC105169513, LOC105175082, LOC105179083, LOC105168389, LOC105160200, LOC105165469, LOC105175362, LOC105170249, LOC105175115, LOC105173514, LOC105162484, LOC105175331, LOC105176352, LOC105158470, LOC105159121, LOC105155383, LOC105157956, LOC105173512, LOC105161166, LOC105164843, LOC105163760, LOC105170785,
LOC105171828, LOC105178104, LOC105173865, LOC105167803, LOC105166874, LOC105175372, LOC105173942, LOC105177116, LOC105169309, LOC105170398, LOC105165217, LOC105168507, LOC105171574, LOC105177039, LOC105175446, LOC105163258, LOC105169368, LOC105168358, LOC105171249, LOC105157838, LOC105168010, LOC105171716, LOC105167552, LOC105176479, LOC105166889,
LOC105167457, LOC105164876, LOC105161243, LOC105164079, LOC105179382, LOC105171227, LOC105165700, LOC105158823, LOC105172578, LOC105173205, LOC105155612, LOC105163925, LOC105172684, LOC105173919, LOC105166726, LOC105157680, LOC105174229, LOC105176885, LOC105170206, LOC105166966, LOC105156059, LOC105165805, LOC105177490, LOC105156945, LOC105160415,
LOC105163698, LOC105161451, LOC105164730, LOC105179933, LOC105174962, LOC105159094, LOC105165445, LOC105161852, LOC105164889, LOC105160965, LOC105178842, LOC105168576, LOC105157500, LOC105169606, LOC105160399, LOC105170967, LOC105175253, LOC105160087, LOC105158446, LOC105167534, LOC105167716, LOC105173340, TRNAR-ACG, LOC105177661, LOC105168792,
LOC105177351, LOC105173491, LOC105167210, LOC105161870, LOC105177056, LOC105170970, LOC105160549, LOC105174762, LOC105171557, LOC105163487, LOC105160712, LOC105172821, LOC105166857, LOC105178069, LOC105176616, LOC105162996, LOC105155218, LOC105174391, LOC105172826, LOC105179057, LOC105168272, LOC105164696, LOC105158498, LOC105162671, LOC105159418,
LOC105172982, LOC105164798, LOC105175500, LOC105168192, LOC105179395, LOC105172964, LOC105159116, LOC105166413, LOC105159630, LOC105179725, LOC105170192, LOC105158914, LOC105178158, LOC105160687, LOC105167382, LOC105172606, LOC105162454, LOC105174278, LOC105170422, LOC105163954, LOC105171416, LOC105159195, LOC105160125, LOC105165390, LOC105175790,
LOC105158654, LOC105165483, LOC105164158, LOC105168692, LOC105159361, LOC105170138, LOC105168297, LOC105163170, LOC105169443, LOC105172591, LOC105172590, LOC105161824, LOC105164829, LOC105158874, LOC105176796, LOC105164976, LOC105179956, LOC105168066, LOC105171224, LOC105163040, LOC105165696, LOC105156727, LOC105178450, LOC105166192, LOC105164879,
LOC105171315, LOC105155939, LOC105176641, LOC105174690, LOC105168591, LOC105176843, LOC105162044, LOC105164985, LOC105163531, LOC105158772, LOC105169166, LOC105171395, LOC105156805, LOC105176723, LOC105177716, LOC105159028, LOC105156912, LOC105161100, LOC105171589, LOC105175347, LOC105170566, LOC105166108, LOC105159102, LOC105169220, LOC105175880,
LOC105164536, LOC105166351, LOC105175901, LOC105179819, LOC105163469, LOC105163940, LOC105170644, LOC105170606, LOC105158591, LOC105157866, LOC105163894, LOC105158044, LOC105159889, LOC105165411, LOC105158186, LOC105158628, LOC105178505, LOC105155509, LOC105178573, LOC105163175, LOC105158664, LOC105172904, LOC105163677, LOC105175940, LOC105174896,
LOC105173092, LOC105163553, LOC105171949, LOC105176371, LOC105158402, LOC105168784, LOC105170321, LOC105166696, LOC105157657, LOC105178249, LOC105169246, LOC105161306, LOC105165128, LOC105179705, LOC105163497, LOC105160395, LOC105172783, LOC105158477, LOC105175049, LOC105170948, LOC105177134, LOC105171045, LOC105170142, LOC105171047, LOC105165014,
LOC105171597, LOC105156857, LOC105172910, LOC105164263, LOC105158188, LOC105179814, LOC105168204, LOC105175580, LOC105174259, LOC105156192, LOC105177908, TRNAG-CCC, LOC105166677, LOC105159198, LOC105173866, LOC105159317, LOC105176388, LOC105164792, LOC105156534, LOC105163729, LOC105167471, LOC105176747, LOC105164070, LOC105176793, LOC105177463,
LOC105178442, LOC105159835, LOC105164457, LOC105168134, LOC105163770, LOC105178799, LOC105156729, LOC105159235, LOC105178764, LOC105161254, LOC105168058, LOC105177099, LOC105178159, LOC105171266, LOC105163854, LOC105167065, LOC105179820, LOC105161090, LOC105179867, LOC105169640, LOC105157768, LOC105172899, LOC105176268, LOC105164795, LOC105157792,
LOC105174542, LOC105176030, LOC105163632, LOC105173113, LOC105180219, LOC105162657, LOC105160115, LOC105166394, LOC105165039, LOC105161671, LOC105177729, LOC105157918, LOC105157304, LOC105155686, LOC105171530, LOC105166825, LOC105160039, LOC105173460, LOC105180273, LOC105171270, LOC105179169, LOC105171083, LOC105161351, LOC105179685, LOC105159109,
LOC105169396, LOC105174287, LOC105160275, LOC105169421, LOC105174579, LOC105163309, LOC105178534, LOC105179255, LOC105164201, LOC105177020, LOC105167578, LOC105178242, LOC105172000, LOC105161272, LOC105162192, LOC105169627, LOC105172009, LOC105171726, LOC105171036, LOC105174023, LOC105155765, LOC105176979, LOC105160259, LOC105157923, LOC105157315,
LOC105176978, LOC105160140, LOC105163701, LOC105177474, LOC105165056, LOC105159257, LOC105164103, LOC105162535, LOC105177429, LOC105170055, LOC105180189, LOC105155463, LOC105161418, LOC105160354, LOC105172906, LOC105179069, LOC105156844, LOC105156520, LOC105176962, LOC105173124, LOC105177605, LOC105176792, LOC105170491, LOC105170527, LOC105176093,
LOC105168987, LOC105171774, LOC105176105, LOC105171226, LOC105161732, LOC105169230, LOC105164354, LOC105164937, LOC105170771, LOC105156358, LOC105176262, LOC105171248, LOC105166106, LOC105157279, LOC105156034, LOC105173250, LOC105169248, LOC105166858, LOC105175734, LOC105161716, LOC105176151, LOC105174656, LOC105162303, LOC105157351, LOC105160133,
LOC105173316, LOC105174334, LOC105158573, LOC105175529, LOC105174510, LOC105178060, LOC105159836, LOC105162545, LOC105177690, LOC105167285, LOC105160488, LOC105170615, LOC105179961, LOC105171124, LOC105170315, LOC105167411, LOC105155938, LOC105160516, LOC105159697, LOC105178313, LOC105163683, LOC105168495, LOC105176924, LOC105172993, LOC105167964,
LOC105171280, LOC105173137, LOC105170614, LOC105172740, LOC105157197, LOC105171472, LOC105161887, LOC105175463, LOC105178294, LOC105179092, LOC105175186, LOC105171862, LOC105158916, LOC105171329, LOC105174228, LOC105175803, LOC105164135, LOC105163779, LOC105155970, LOC105171855, LOC105165579, LOC105158728, LOC105171676, LOC105164112, LOC105173133,
LOC105158810, LOC105168249, LOC105156988, LOC105163749, LOC105172400, LOC105159030, LOC105155379, LOC105155437, LOC105175050, LOC105167314, LOC105170117, LOC105176930, LOC105169932, LOC105163818, LOC105166752, LOC105174194, LOC105166655, LOC105163252, LOC105174747, LOC105160702, LOC105179292, LOC105164397, LOC105163523, LOC105169084, LOC105172428,
LOC105171076, LOC105172418, LOC105156154, LOC105155447, LOC105155628, LOC105163514, LOC105158411, LOC105155363, LOC105157189, LOC105167284, LOC105170729, LOC105162524, LOC105169294, LOC105156658, LOC105169983, LOC105173309, LOC105166686, LOC105172541, LOC105173233, LOC105176138, LOC105164093, LOC105165286, LOC105164268, LOC105160598, LOC105161605,
LOC105159042, LOC105166553, LOC105156244, LOC105166090, LOC105168722, LOC105167207, LOC105161189, LOC105164602, LOC105155803, LOC105169832, LOC105159570, LOC105169852, LOC105172970, LOC105158863, LOC105175689, LOC105167528, LOC105164611, LOC105170120, LOC105176394, LOC105163900, LOC105163714, LOC105158296, LOC105163601, LOC105175014, LOC105168703,
LOC105158929, LOC105171241, LOC105158843, LOC105160828, LOC105179570, LOC105164572, LOC105166374, LOC105169178, LOC105177613, LOC105170913, LOC105164906, LOC105164743, LOC105162387, LOC105180247, LOC105171170, LOC105166052, LOC105163251, LOC105171966, LOC105177002, LOC105178252, LOC105171571, LOC105159553, LOC105177522, LOC105175950, LOC105155448,
LOC105170516, LOC105168745, LOC105174395, LOC105159311, LOC105179492, LOC105179614, LOC105174608, LOC105169049, LOC105159985, LOC105155493, LOC105172010, LOC105170957, LOC105175853, LOC105169033, LOC105175857, LOC105168109, LOC105159893, LOC105166163, LOC105161137, LOC105180253, LOC105173518, LOC105167921, LOC105172078, LOC105165144, LOC105162690,
LOC105157404, LOC105172892, LOC105170836, LOC105163629, LOC105171982, LOC105174034, LOC105158354, LOC105162792, LOC105159125, LOC105166094, LOC105176307, LOC105169980, LOC105180304, LOC105166043, LOC105169209, LOC105156142, LOC105158998, LOC105168001, LOC105175191, LOC105179521, LOC105179931, LOC105158233, LOC105158597, LOC105177923, LOC105161982,
LOC105157389, LOC105168219, LOC105166537, LOC105174664, LOC105160801, LOC105172890, LOC105165221, LOC105166585, LOC105175650, LOC105167879, LOC105170981, LOC105174680, LOC105172580, LOC105167054, LOC105160859, LOC105171465, LOC105160873, LOC105176625, LOC105158109, LOC105170689, LOC105171427, LOC105169373, LOC105170621, LOC105168602, LOC105178854,
LOC105177282, LOC105178120, LOC105164726, LOC105165509, LOC105166933, LOC105160651, LOC105164907, LOC105177924, LOC105171769, LOC105158838, LOC105159420, LOC105166588, LOC105168478, LOC105157656, LOC105156694, LOC105161592, LOC105159851, LOC105159970, LOC105165110, LOC105171113, LOC105164032, LOC105176886, LOC105180143, LOC105169244, LOC105162411,
LOC105158563, LOC105176085, LOC105158060, LOC105157681, LOC105161404, LOC105169696, LOC105164072, LOC105174313, LOC105176655, LOC105175392, LOC105177907, LOC105169953, LOC105173116, LOC105157470, LOC105156598, LOC105179522, LOC105179427, LOC105171418, LOC105156528, LOC105169299, LOC105162732, LOC105169392, LOC105170939, LOC105159604, LOC105156008,
LOC105158623, LOC105155752, LOC105161192, LOC105159719, LOC105157405, LOC105179523, LOC105163976, LOC105172162, LOC105176216, LOC105178337, LOC105166335, LOC105176306, LOC105168063, LOC105155941, LOC105163357, LOC105172449, LOC105169996, LOC105166695, LOC105155434, LOC105168246, LOC105160091, LOC105157082, LOC105167258, LOC105169754, LOC105177607,
LOC105161801, LOC105165004, LOC105171098, LOC105165744, LOC105177672, LOC105177611, LOC105176554, LOC105157826, LOC105162587, LOC105168461, LOC105174039, LOC105179185, LOC105178196, LOC105167531, LOC105158358, LOC105166938, LOC105166389, LOC105158476, LOC105167358, LOC105165296, LOC105174495, LOC105164138, LOC105164287, LOC105157350, LOC105164069,
LOC105167724, LOC105159293, LOC105177942, LOC105165539, LOC105171262, LOC105171550, LOC105155499, LOC105170240, LOC105155417, LOC105156362, LOC105173014, LOC105164422, LOC105176097, LOC105158910, LOC105177683, LOC105165339, LOC105161850, LOC105159255, LOC105156810, LOC105171188, LOC105179168, LOC105161019, LOC105162185, LOC105164847, LOC105155882,
LOC105175973, LOC105171184, LOC105167071, LOC105169237, LOC105155670, LOC105177473, LOC105159934, LOC105171144, LOC105178148, LOC105167351, LOC105176020, LOC105157546, LOC105164577, LOC105174861, LOC105155802, LOC105164295, LOC105156414, LOC105170352, LOC105161509, LOC105168294, LOC105174968, LOC105162736, LOC105170135, LOC105155501, LOC105175872,
LOC105157772, LOC105165582, LOC105173242, LOC105172875, LOC105177469, LOC105166157, LOC105179645, LOC105156047, LOC105167535, LOC105172979, LOC105173592, LOC105171016, LOC105173452, LOC105160659, LOC105161621, LOC105177960, LOC105157010, LOC105160396, TRNAQ-UUG, LOC105166656, LOC105165703, LOC105159391, LOC105171687, LOC105170685, LOC105163274,
LOC105165583, LOC105168500, LOC105168308, LOC105174703, LOC105172389, LOC105176287, LOC105163869, LOC105178085, LOC105162437, LOC105166026, LOC105178576, LOC105160821, LOC105164782, LOC105161642, LOC105179749, LOC105177621, LOC105168706, LOC105157981, LOC105159857, LOC105157136, LOC105169036, LOC105176695, LOC105173759, LOC105159646, LOC105168671,
LOC105163298, LOC105156841, LOC105174108, LOC105165772, LOC105169144, LOC105175579, LOC105166467, LOC105179118, LOC105173900, LOC105163416, LOC105156327, LOC105177329, LOC105179732, LOC105163565, LOC105173947, LOC105179190, LOC105171984, LOC105165577, LOC105169646, LOC105172370, LOC105175564, LOC105177625, LOC105158222, LOC105173074, LOC105175293,
LOC105160037, LOC105169998, LOC105163921, LOC105169353, LOC105166293, LOC105176038, LOC105168087, LOC105176652, LOC105171936, LOC105170550, LOC105155669, LOC105163641, LOC105172281, LOC105176621, LOC105169930, LOC105156641, LOC105178639, LOC105162953, LOC105166667, LOC105165345, LOC105168424, LOC105170829, LOC105171462, LOC105163176, LOC105179361,
LOC105174790, LOC105159999, LOC105170631, LOC105161455, LOC105172576, LOC105157393, LOC105178909, LOC105166406, LOC105165222, LOC105157232, LOC105174341, LOC105167197, LOC105166264, LOC105159093, LOC105158357, LOC105167507, LOC105176809, LOC105156496, LOC105168089, LOC105170790, LOC105167759, LOC105174456, LOC105159161, LOC105170205, LOC105169311,
LOC105162198, LOC105156838, LOC105173248, LOC105170646, LOC105171269, LOC105171896, LOC105165675, LOC105160465, LOC105176008, LOC105157920, LOC105159648, LOC105158609, LOC105169100, LOC105173588, LOC105178075, LOC105156046, LOC105172331, LOC105160979, LOC105176522, LOC105166483, LOC105177184, LOC105163202, LOC105159530, LOC105172453, LOC105176481,
LOC105167192, LOC105178163, LOC105175876, LOC105178097, LOC105168145, LOC105163639, LOC105170668, LOC105167679, LOC105168606, LOC105164411, LOC105172690, LOC105174064, LOC105165793, LOC105161116, LOC105179077, LOC105179036, LOC105177397, LOC105179754, LOC105180132, LOC105167138, LOC105159505, LOC105160920, LOC105157112, LOC105157187, LOC105169261,
LOC105163801, LOC105176780, LOC105166266, LOC105176019, LOC105170889, LOC105161873, LOC105160359, LOC105179499, LOC105169122, LOC105160764, LOC105173546, LOC105172140, LOC105162460, LOC105158283, LOC105162702, LOC105162659, LOC105156978, LOC105159485, LOC105162296, LOC105168643, LOC105169395, LOC105177957, LOC105156347, LOC105179997, LOC105172746,
LOC105173723, LOC105159388, LOC105160559, LOC105158868, LOC105159539, LOC105175759, LOC105178855, LOC105174496, LOC105179756, LOC105157317, LOC105161675, LOC105158444, LOC105161549, LOC105169229, LOC105167657, LOC105173779, LOC105170828, LOC105173045, LOC105156068, LOC105174867, LOC105170278, LOC105176121, LOC105167424, LOC105179094, LOC105158751,
LOC105158440, LOC105160716, LOC105175719, LOC105176601, LOC105157986, LOC105156817, LOC105162532, LOC105162012, LOC105177479, LOC105158005, LOC105165392, LOC105167577, LOC105165626, LOC105175254, LOC105164592, LOC105156779, LOC105171149, LOC105167420, LOC105159866, LOC105167762, LOC105166951, LOC105171547, LOC105176500, LOC105164708, LOC105159523,
LOC105174439, LOC105156714, LOC105156631, LOC105160056, LOC105163331, LOC105179898, LOC105159348, LOC105165802, LOC105157499, LOC105175456, LOC105156198, LOC105170093, LOC105164735, LOC105170198, LOC105169112, LOC105167882, LOC105177271, LOC105160901, LOC105166132, LOC105166230, LOC105165741, LOC105179975, LOC105169270, LOC105162681, LOC105163149,
LOC105174409, LOC105178647, LOC105166629, LOC105156931, LOC105180126, LOC105166701, LOC105170426, LOC105167010, LOC105172396, LOC105171071, LOC105162007, LOC105170073, LOC105168156, LOC105178129, LOC105174011, LOC105165310, LOC105171481, LOC105171634, LOC105170226, LOC105164629, LOC105170469, LOC105177234, LOC105172259, LOC105161512, LOC105161683,
LOC105159700, LOC105158271, LOC105174371, LOC105158793, LOC105158200, LOC105169981, LOC105172936, LOC105168955, LOC105160190, LOC105163160, LOC105162235, LOC105156622, LOC105165670, LOC105173706, LOC105158373, LOC105173822, LOC105175242, LOC105171342, LOC105159036, LOC105163337, LOC105159767, LOC105157601, LOC105180323, LOC105159174, LOC105159960,
LOC105166078, LOC105179331, LOC105175846, LOC105167439, LOC105164557, LOC105173753, LOC105175612, LOC105176193, LOC105176472, LOC105176758, LOC105168381, LOC105159560, LOC105159501, LOC105175275, LOC105164361, LOC105171887, LOC105174819, LOC105163987, LOC105177894, LOC105168422, LOC105159118, LOC105172202, LOC105177220, LOC105164471, LOC105178489,
LOC105174925, LOC105167036, LOC105179860, LOC105168932, LOC105179061, LOC105167295, LOC105156885, LOC105173442, LOC105168175, LOC105176933, LOC105177879, LOC105167805, LOC105161949, LOC105164910, LOC105164932, LOC105155503, LOC105180274, LOC105174926, LOC105163046, LOC105169082, LOC105179851, LOC105171166, LOC105177637, LOC105178495, LOC105161965,
LOC105160519, LOC105166082, LOC105175199, LOC105161230, LOC105172247, LOC105156580, LOC105156723, LOC105175731, LOC105180173, LOC105179498, LOC105173163, LOC105157234, LOC105164328, LOC105170717, LOC105170049, LOC105164844, LOC105157177, LOC105162992, LOC105164966, LOC105167830, LOC105179866, LOC105158120, LOC105165769, LOC105160470, LOC105171719,
LOC105169975, LOC105174623, LOC105155826, LOC105163664, LOC105174978, LOC105170856, LOC105166998, LOC105165715, LOC105170051, LOC105169686, LOC105178451, LOC105165237, LOC105175341, LOC105164392, LOC105162613, LOC105177737, LOC105162679, LOC105165212, LOC105156768, LOC105168915, LOC105163347, LOC105176769, LOC105178201, LOC105174647, LOC105173236,
LOC105158467, LOC105157046, LOC105178219, LOC105168935, LOC105160295, LOC105174536, LOC105166725, LOC105178572, LOC105161350, LOC105161834, LOC105160212, LOC105157103, LOC105169746, LOC105160386, LOC105160854, LOC105175445, LOC105178889, LOC105178467, LOC105171753, LOC105178743, LOC105172185, LOC105167186, LOC105174286, LOC105166226, LOC105155525,
LOC105155747, LOC105157196, LOC105158632, LOC105156446, LOC105170457, LOC105173527, LOC105165704, LOC105158377, LOC105174619, LOC105155198, LOC105172443, LOC105156678, LOC105167466, LOC105165909, LOC105167562, LOC105174017, LOC105160481, LOC105156595, LOC105178940, LOC105165937, LOC105167846, LOC105171408, LOC105158244, LOC105159562, LOC105165016,
LOC105177467, LOC105159068, LOC105156827, LOC105171645, LOC105170657, LOC105170166, LOC105168553, LOC105164340, LOC105168154, TRNAC-GCA, LOC105173216, LOC105156839, LOC105157469, LOC105168570, LOC105155609, LOC105171956, LOC105155954, LOC105155964, LOC105161720, LOC105162127, LOC105178727, LOC105155526, LOC105163297, LOC105169684, LOC105164862,
LOC105179110, LOC105173300, LOC105170984, LOC105165566, LOC105156763, LOC105159449, LOC105169290, LOC105178887, LOC105169293, LOC105168363, LOC105165562, LOC105175960, LOC105163686, LOC105162547, LOC105163647, LOC105167063, LOC105180242, LOC105156010, LOC105164253, LOC105163904, LOC105169162, LOC105162900, LOC105164810, LOC105161753, LOC105164681,
LOC105173846, LOC105166523, LOC105157287, LOC105162889, LOC105170744, LOC105170934, LOC105161930, LOC105179729, LOC105174655, LOC105170846, LOC105164101, LOC105168370, LOC105155405, LOC105176114, LOC105173520, LOC105155940, LOC105179769, LOC105168247, LOC105158393, LOC105159443, LOC105165887, LOC105164194, LOC105173200, LOC105170561, LOC105165398,
LOC105159592, LOC105162676, LOC105172754, LOC105158459, LOC105169837, LOC105167677, LOC105160066, LOC105163478, LOC105155770, LOC105161434, LOC105179443, LOC105171772, LOC105155862, LOC105159031, LOC105163042, LOC105164866, LOC105173091, LOC105172385, LOC105165372, LOC105160279, LOC105161833, LOC105163402, LOC105173715, LOC105156941, LOC105156419,
LOC105178096, LOC105164788, LOC105170925, LOC105160223, LOC105174330, LOC105157278, LOC105177550, LOC105161041, LOC105159444, LOC105177161, LOC105169254, LOC105170726, LOC105169534, LOC105178735, LOC105163372, LOC105167981, LOC105164162, LOC105165767, LOC105167350, LOC105177159, LOC105169779, LOC105169797, LOC105176637, LOC105160543, LOC105173003,
LOC105159324, LOC105157219, LOC105178789, LOC105177247, LOC105175394, LOC105168210, LOC105179548, LOC105172720, LOC105174454, LOC105172884, LOC105161572, LOC105179815, LOC105161998, LOC105156909, LOC105166044, LOC105167290, LOC105156240, LOC105171816, LOC105169857, LOC105164645, LOC105176681, LOC105158483, LOC105162026, LOC105177501, LOC105160317,
LOC105167617, LOC105173534, LOC105165621, LOC105172051, LOC105170000, LOC105158175, LOC105179811, LOC105166323, LOC105162688, LOC105177650, LOC105179708, LOC105161417, LOC105165228, LOC105175968, LOC105170761, LOC105157515, LOC105162717, LOC105155739, LOC105173153, LOC105161914, LOC105169960, LOC105156339, LOC105167067, LOC105156577, LOC105171611,
LOC105157908, LOC105172831, LOC105165150, LOC105173807, LOC105176574, LOC105175378, LOC105162952, LOC105164835, LOC105159596, LOC105172707, LOC105162928, LOC105172523, LOC105169195, LOC105176010, LOC105179219, LOC105155191, LOC105177343, LOC105169854, LOC105169529, LOC105174407, LOC105175904, LOC105179050, LOC105155420, LOC105176722, LOC105175145,
LOC105158463, LOC105174139, LOC105166194, LOC105168235, LOC105176266, LOC105167909, LOC105172880, LOC105165948, LOC105165623, LOC105157907, LOC105158942, LOC105165284, LOC105165843, LOC105163048, LOC105159208, LOC105171777, LOC105170839, LOC105162734, LOC105155716, LOC105156256, LOC105169456, LOC105177854, LOC105167178, LOC105174681, LOC105173193,
LOC105161984, LOC105165667, LOC105166533, LOC105164747, LOC105173394, LOC105163186, LOC105161153, LOC105159347, LOC105166424, LOC105155952, LOC105163586, LOC105165250, LOC105161238, LOC105173968, LOC105157267, LOC105166388, LOC105155992, LOC105162501, LOC105167163, LOC105173994, LOC105163456, LOC105167421, LOC105168304, LOC105159645, LOC105157426,
LOC105179452, LOC105174136, LOC105159516, LOC105164146, LOC105161787, LOC105164579, LOC105161183, LOC105161226, LOC105176523, LOC105155950, LOC105166761, LOC105158183, LOC105156742, LOC105156921, LOC105167114, LOC105169423, LOC105169826, LOC105174779, LOC105174110, LOC105164812, LOC105157919, LOC105172666, LOC105178471, LOC105159319, LOC105165335,
LOC105180350, LOC105159462, LOC105169411, LOC105175822, LOC105176853, LOC105171253, LOC105170486, LOC105178185, LOC105155432, LOC105159104, LOC105179006, LOC105155823, LOC105166100, LOC105163089, LOC105170935, LOC105157887, LOC105170874, LOC105170244, LOC105156837, LOC105164237, LOC105171451, LOC105163194, LOC105156701, LOC105174209, LOC105160602,
LOC105172571, LOC105169054, LOC105155335, LOC105167585, LOC105157763, LOC105167990, LOC105179014, LOC105166400, LOC105178577, LOC105158765, LOC105159641, LOC105162797, LOC105162674, TRNAG-GCC, LOC105165278, LOC105157740, LOC105177260, LOC105166671, LOC105155185, LOC105158991, LOC105157069, LOC105168799, LOC105159490, LOC105174448, LOC105171749,
LOC105159943, LOC105174020, LOC105178778, LOC105163663, LOC105168199, LOC105160086, LOC105176357, LOC105160914, LOC105169694, LOC105167796, LOC105167428, LOC105156739, LOC105173594, LOC105169321, LOC105164090, LOC105179568, LOC105174957, LOC105175797, LOC105157207, LOC105170325, LOC105163348, LOC105162935, LOC105160833, LOC105169310, LOC105168296,
LOC105162243, LOC105171814, LOC105157462, LOC105172755, LOC105159628, LOC105178614, LOC105178221, LOC105162373, LOC105176376, LOC105171847, LOC105176835, LOC105157899, LOC105161950, LOC105162281, LOC105173225, LOC105168708, LOC105159568, LOC105158309, LOC105159176, LOC105158465, LOC105167771, LOC105166274, LOC105155722, LOC105176871, LOC105158083,
LOC105159188, LOC105165042, LOC105167353, LOC105166967, LOC105169272, LOC105157996, LOC105169351, LOC105177117, LOC105173314, LOC105166727, LOC105161206, LOC105179937, LOC105167698, LOC105177089, LOC105157966, LOC105168856, LOC105167252, LOC105165141, LOC105172065, LOC105160028, LOC105157885, LOC105162692, LOC105155230, LOC105158494, LOC105160100,
LOC105161828, LOC105157371, LOC105174783, LOC105177320, LOC105161477, LOC105170267, LOC105177279, LOC105169678, LOC105172596, LOC105172536, LOC105173660, LOC105169087, LOC105158749, LOC105166030, LOC105170031, LOC105168855, LOC105173849, LOC105178643, LOC105163669, LOC105169024, LOC105170544, LOC105160578, LOC105173857, LOC105164760, LOC105165268,
LOC105166862, LOC105166358, LOC105163708, LOC105168985, LOC105177780, LOC105171337, LOC105175653, LOC105156832, LOC105157548, LOC105168897, LOC105163758, LOC105155370, LOC105169755, LOC105156740, LOC105164531, LOC105167288, LOC105158894, LOC105166407, LOC105160382, LOC105167810, LOC105177943, LOC105162495
